pyrimidine deoxyribonucleotides de novo biosynthesis I in Hypericibacter adhaerens
Subsystem of Hypericibacter-adhaerens (paromita98/RECONSTRUCTION-OF-GENOME-SCALE-METABOLIC-MODEL), a genome-scale metabolic model of Hypericibacter adhaerens. It holds 48 reactions and 19 genes.

1. ATP phosphohydrolase (protein-secreting), EC 7.1.2.2, 3.6.3.14
   H2O + ATP => Phosphate + H+ + ADP  (cytosol)
   Genes: NZ_CP042582_1_5217949_5216423 or NZ_CP042582_1_1174458_1175528 or NZ_CP042582_1_1185364_1184279 or NZ_CP042582_1_1493488_1494483 or NZ_CP042582_1_2163517_2164590 or NZ_CP042582_1_2177406_2176384 or NZ_CP042582_1_2292031_2292870 or NZ_CP042582_1_2459916_2458855 or NZ_CP042582_1_2898009_2897002 or NZ_CP042582_1_3239736_3238672 or NZ_CP042582_1_3393399_3392464 or NZ_CP042582_1_3405335_3406087 or NZ_CP042582_1_4635718_4634663 or NZ_CP042582_1_4856798_4857874 or NZ_CP042582_1_5208186_5207281 or NZ_CP042582_1_5802232_5801198

2. NAD+ phosphohydrolase, EC 3.6.1.9, 3.6.1.19
   H2O + NAD => 2 H+ + AMP + Nicotinamide ribonucleotide  (cytosol)
   Genes: NZ_CP042582_1_4127398_4126841 or NZ_CP042582_1_5857765_5857316

3. ATP:2'-deoxy-5-hydroxymethylcytidine-5'-diphosphate phosphotransferase, EC 2.7.4.6
   ATP + 2'-Deoxy-5-hydroxymethylcytidine-5'-diphosphate <=> ADP + 2'-Deoxy-5-hydroxymethylcytidine-5'-triphosphate  (cytosol)
   Genes: NZ_CP042582_1_3481555_3481136

4. ATP:UDP phosphotransferase, EC 2.7.4.6
   ATP + UDP <=> ADP + UTP  (cytosol)
   Genes: NZ_CP042582_1_3481555_3481136

5. UTP phosphohydrolase, EC 3.6.1.15
   H2O + UTP => Phosphate + H+ + UDP  (cytosol)

6. Uridine triphosphate pyrophosphohydrolase, EC 3.6.1.9, 3.6.1.19
   H2O + UTP => PPi + 2 H+ + UMP  (cytosol)
   Genes: NZ_CP042582_1_4127398_4126841 or NZ_CP042582_1_5857765_5857316

7. FAD nucleotidohydrolase, EC 3.6.1.9, 3.6.1.19
   H2O + FAD => 2 H+ + AMP + FMN  (cytosol)
   Genes: NZ_CP042582_1_4127398_4126841 or NZ_CP042582_1_5857765_5857316

8. UDP-glucose glucophosphohydrolase, EC 3.6.1.9, 3.6.1.19
   H2O + UDP-glucose => 2 H+ + UMP + Glucose-1-phosphate  (cytosol)
   Genes: NZ_CP042582_1_4127398_4126841 or NZ_CP042582_1_5857765_5857316

9. ATP:GDP phosphotransferase, EC 2.7.4.6
   ATP + GDP <=> ADP + GTP  (cytosol)
   Genes: NZ_CP042582_1_3481555_3481136

10. GTP phosphohydrolase (vesicle-releasing), EC 3.6.1.15
   H2O + GTP => Phosphate + H+ + GDP  (cytosol)

11. GTP diphosphohydrolase (diphosphate-forming), EC 3.6.1.9, 3.6.1.19
   H2O + GTP => PPi + 2 H+ + GMP  (cytosol)
   Genes: NZ_CP042582_1_4127398_4126841 or NZ_CP042582_1_5857765_5857316

12. 3'-phosphoadenylyl-sulfate sulfohydrolase, EC 3.6.1.9, 3.6.1.19
   H2O + 3-phosphoadenylylsulfate => 2 H+ + Adenosine 3-5-bisphosphate + Sulfate  (cytosol)
   Genes: NZ_CP042582_1_4127398_4126841 or NZ_CP042582_1_5857765_5857316

13. Thiamin diphosphate phosphohydrolase, EC 3.6.1.15
   H2O + TPP => Phosphate + 2 H+ + Thiamine phosphate  (cytosol)

14. ATP:dTMP phosphotransferase, EC 2.7.4.12, 2.7.4.13, 2.7.4.9
   H+ + ATP + dTMP <=> ADP + dTDP  (cytosol)

15. ATP:dTDP phosphotransferase, EC 2.7.4.6
   ATP + dTDP <=> ADP + TTP  (cytosol)
   Genes: NZ_CP042582_1_3481555_3481136

16. NUCLEOSIDE-TRIPHOSPHATASE-RXN, EC 3.6.1.15
   H2O + TTP => Phosphate + H+ + dTDP  (cytosol)

17. XTP pyrophosphohydrolase, EC 3.6.1.9, 3.6.1.19
   H2O + XTP => PPi + 2 H+ + XMP  (cytosol)
   Genes: NZ_CP042582_1_4127398_4126841 or NZ_CP042582_1_5857765_5857316

18. Deamino-NAD+ nucleotidohydrolase, EC 3.6.1.9, 3.6.1.19
   H2O + Deamido-NAD => 2 H+ + AMP + Nicotinate ribonucleotide  (cytosol)
   Genes: NZ_CP042582_1_4127398_4126841 or NZ_CP042582_1_5857765_5857316

19. Dephospho-CoA nucleotidohydrolase, EC 3.6.1.9, 3.6.1.19
   H2O + Dephospho-CoA => 2 H+ + AMP + Phosphopantetheine  (cytosol)
   Genes: NZ_CP042582_1_4127398_4126841 or NZ_CP042582_1_5857765_5857316

20. Dinucleotide nucleotidohydrolase, EC 3.6.1.9, 3.6.1.19
   H2O + Dinucleotide => 2 Mononucleotide  (cytosol)
   Genes: NZ_CP042582_1_4127398_4126841 or NZ_CP042582_1_5857765_5857316

21. nucleoside-triphosphatase (XTP), EC 3.6.1.15
   H2O + XTP => Phosphate + H+ + XDP  (cytosol)

22. inosine triphosphate pyrophosphatase, EC 3.6.1.9, 3.6.1.19
   H2O + 6-Thioinosine-5'-triphosphate => PPi + H+ + 6-Thioinosine 5'-monophosphate  (cytosol)
   Genes: NZ_CP042582_1_4127398_4126841 or NZ_CP042582_1_5857765_5857316

23. ATP:nucleoside-diphosphate phosphotransferase, EC 2.7.4.6
   ATP + NDP <=> ADP + NTP  (cytosol)
   Genes: NZ_CP042582_1_3481555_3481136

24. NTP phosphohydrolase, EC 3.6.1.15
   H2O + NTP => Phosphate + H+ + NDP  (cytosol)

25. CTP phosphohydrolase, EC 3.6.1.15
   H2O + CTP => Phosphate + H+ + CDP  (cytosol)

26. ATP:CDP phosphotransferase, EC 2.7.4.6
   ATP + CDP <=> ADP + CTP  (cytosol)
   Genes: NZ_CP042582_1_3481555_3481136

27. 2'-Deoxycytidine diphosphate:oxidized-thioredoxin 2'-oxidoreductase, EC 1.17.4.1
   CDP + trdrd => H2O + dCDP + trdox  (cytosol)

28. ATP:dCDP phosphotransferase, EC 2.7.4.6
   ATP + dCDP <=> ADP + dCTP  (cytosol)
   Genes: NZ_CP042582_1_3481555_3481136

29. nucleoside triphosphate phosphohydrolase, EC 3.6.1.15
   H2O + dCTP => Phosphate + H+ + dCDP  (cytosol)

30. 2'-Deoxyribonucleoside diphosphate:oxidized-thioredoxin 2'-oxidoreductase, EC 1.17.4.1
   H2O + trdox + 2'-Deoxyribonucleoside diphosphate <=> trdrd + Ribonucleoside diphosphate  (cytosol)

31. 2'-Deoxyadenosine 5'-diphosphate:oxidized-thioredoxin 2'-oxidoreductase, EC 1.17.4.1
   ADP + trdrd => H2O + dADP + trdox  (cytosol)

32. ATP:dADP phosphotransferase, EC 2.7.4.6
   ATP + dADP <=> ADP + dATP  (cytosol)
   Genes: NZ_CP042582_1_3481555_3481136

33. nucleoside triphosphate phosphohydrolase, EC 3.6.1.15
   H2O + dATP => Phosphate + H+ + dADP  (cytosol)

34. 2'-Deoxyguanosine 5'-diphosphate:oxidized-thioredoxin 2'-oxidoreductase, EC 1.17.4.1
   GDP + trdrd => H2O + dGDP + trdox  (cytosol)

35. ATP:dGDP phosphotransferase, EC 2.7.4.6
   ATP + dGDP <=> ADP + dGTP  (cytosol)
   Genes: NZ_CP042582_1_3481555_3481136

36. 2'-Deoxyguanosine 5'-triphosphate diphosphohydrolase, EC 3.6.1.9, 3.6.1.19
   H2O + dGTP => PPi + 2 H+ + dGMP  (cytosol)
   Genes: NZ_CP042582_1_4127398_4126841 or NZ_CP042582_1_5857765_5857316

37. nucleoside triphosphate phosphohydrolase, EC 3.6.1.15
   H2O + dGTP => Phosphate + H+ + dGDP  (cytosol)

38. 2'-Deoxyuridine 5'-diphosphate:oxidized-thioredoxin 2'-oxidoreductase, EC 1.17.4.1
   UDP + trdrd => H2O + dUDP + trdox  (cytosol)

39. ATP:dUMP phosphotransferase, EC 2.7.4.12, 2.7.4.13, 2.7.4.9
   H+ + ATP + dUMP <=> ADP + dUDP  (cytosol)

40. ATP:dUDP phosphotransferase, EC 2.7.4.6
   ATP + dUDP <=> ADP + dUTP  (cytosol)
   Genes: NZ_CP042582_1_3481555_3481136

41. dUTP nucleotidohydrolase, EC 3.6.1.9, 3.6.1.19
   H2O + dUTP => PPi + 2 H+ + dUMP  (cytosol)
   Genes: NZ_CP042582_1_4127398_4126841 or NZ_CP042582_1_5857765_5857316

42. dUTP nucleotidohydrolase, EC 3.6.1.15
   H2O + dUTP => Phosphate + H+ + dUDP  (cytosol)

43. ITP phosphohydrolase, EC 3.6.1.15
   H2O + ITP => Phosphate + H+ + IDP  (cytosol)

44. ATP:IDP phosphotransferase, EC 2.7.4.6
   ATP + IDP <=> ADP + ITP  (cytosol)
   Genes: NZ_CP042582_1_3481555_3481136

45. Inosine 5'-triphosphate pyrophosphohydrolase, EC 3.6.1.9, 3.6.1.19
   H2O + ITP => PPi + 2 H+ + IMP  (cytosol)
   Genes: NZ_CP042582_1_4127398_4126841 or NZ_CP042582_1_5857765_5857316

46. ATP:dIDP phosphotransferase, EC 2.7.4.6
   ATP + dIDP <=> ADP + dITP  (cytosol)
   Genes: NZ_CP042582_1_3481555_3481136

47. 2'-Deoxyinosine-5'-triphosphate pyrophosphohydrolase, EC 3.6.1.9, 3.6.1.19
   H2O + dITP => PPi + 2 H+ + dIMP  (cytosol)
   Genes: NZ_CP042582_1_4127398_4126841 or NZ_CP042582_1_5857765_5857316

48. nucleoside-triphosphatase (dITP), EC 3.6.1.15
   H2O + dITP => Phosphate + H+ + dIDP  (cytosol)